Membrane Metabolism in Streptococcus ferus DSM 20646
Subsystem of EMBL GEMs Streptococcus ferus DSM 20646, a genome-scale metabolic model of Streptococcus ferus DSM 20646. It holds 9 reactions.
The model file names no subsystems; reactions are grouped by the subsystem or pathway that their identifiers have in BiGG, VMH, KEGG or MetaCyc, so a group may be only a fragment of its pathway.

1. FASm220
   3 H+ + (S)-Methylmalonyl-CoA + 2 NADPH + Arachidic acid => CO2 + CoA + H2O + 2 NADP+ + Methyl behenic acid  (cytosol)

2. FASm240
   3 H+ + (S)-Methylmalonyl-CoA + 2 NADPH + Methyl behenic acid => CO2 + CoA + H2O + 2 NADP+ + Dimethyl lignoceric acid  (cytosol)

3. FASm260
   3 H+ + (S)-Methylmalonyl-CoA + 2 NADPH + Dimethyl lignoceric acid => CO2 + CoA + H2O + 2 NADP+ + Tri-methyl hexacosanoate  (cytosol)

4. FASm280
   3 H+ + (S)-Methylmalonyl-CoA + 2 NADPH + Tri-methyl hexacosanoate => CO2 + CoA + H2O + 2 NADP+ + Tetra-methyl octacosanoate  (cytosol)

5. PDIMAS
   2 H+ + 2 Tetra-methyl octacosanoate + Phthiocerol A => 2 H2O + Phthiocerol dimycocerosate A (Mtb)  (cytosol)

6. PREPTHS
   14 H+ + 2 Malonyl-CoA + 2 (S)-Methylmalonyl-CoA + 10 NADPH + Eicosanoyl-ACP (n-C20:0) => 2 CO2 + 4 CoA + 5 H2O + 10 NADP+ + Phthiocerol precursor bound ACP  (cytosol)

7. PREPHACPH
   H2O + Phthiocerol precursor bound ACP => Acyl carrier protein + H+ + Phthiocerol precursor  (cytosol)

8. PHTHDLS
   H+ + Phthiocerol precursor => CO2 + Phthiodolone  (cytosol)

9. PHTHS
   S-Adenosyl-L-methionine + NADPH + Phthiodolone => S-Adenosyl-L-homocysteine + NADP+ + Phthiocerol A  (cytosol)